Organism: Sphingobium vermicomposti. Proteins placed by automatic annotation (unreviewed entries).

Member: thymidylate synthase (EC 2.1.1.45). Genes: thyA (FHS54_002062, A0A846M6E0)
  dUMP + (6R)-5,10-methylene-5,6,7,8-tetrahydrofolate = 7,8-dihydrofolate + dTMP [RHEA:12104]

Pathway: dTTP biosynthesis (pyrimidine metabolism) in Sphingobium vermicomposti.
